Carbohydrate-active enzymes of one genome, by CAZy family (locus or protein name [GenBank protein]).
Glycoside Hydrolases (GH) in 61 proteins; GlycosylTransferases (GT) in 68 proteins; Carbohydrate Esterases (CE) in 2 proteins; Auxiliary Activitys (AA) in 7 proteins; Carbohydrate-Binding Modules (CBM) in 15 proteins

GH5 (5): SCEN_D05000 (Scen0d05000) [QHB07720.1]; SCEN_B01680 [QHB06825.1]; SCEN_L03590 (Scen0l03590) [QHB10449.1]; SCEN_I01870 [QHB09382.1]; SCEN_O03500 (Scen0o03500) [QHB11780.1]
GH13 (11): SCEN_C01860 (fragment) [QHB07231.1]; SCEN_B04130 (fragment) [QHB07062.1]; SCEN_C01900 [QHB07235.1]; SCEN_B04120 (fragment) [QHB07061.1]; SCEN_B04110 (fragment) [QHB07060.1]; SCEN_J00180 [QHB09428.1]; SCEN_I00140 [QHB09213.1]; SCEN_G05600 (Scen0g05600) [QHB08933.1]; SCEN_G05570 (Scen0g05570) [QHB08930.1]; SCEN_J00140 (fragment) [QHB09424.1]; SCEN_O00180 [QHB11458.1]
GH13+GH133 (1): SCEN_P04760 (Scen0p04760) [QHB12431.1]
GH15 (1): SCEN_I00850 (Scen0i00850) [QHB09282.1]
GH16 (3): SCEN_G04130 (Scen0g04130) [QHB08787.1]; SCEN_G04660 (Scen0g04660) [QHB08839.1]; SCEN_P04500 (Scen0p04500) [QHB12405.1]
GH17 (4): SCEN_G02400 (Scen0g02400) [QHB08618.1]; SCEN_M04470 (Scen0m04470) [QHB11034.1]; SCEN_G05490 (Scen0g05490) [QHB08922.1]; SCEN_G05520 (Scen0g05520) [QHB08925.1]
GH18 (1): SCEN_D06220 (Scen0d06220) [QHB07838.1]
GH18+CBM19 (1): SCEN_L03450 (Scen0l03450) [QHB10436.1]
GH28 (1): SCEN_J03740 [QHB09778.1]
GH31 (1): SCEN_B03420 (Scen0b03420) [QHB06991.1]
GH32 (1): SCEN_I00210 (Scen0i00210) [QHB09220.1]
GH37 (2): SCEN_B01160 (Scen0b01160) [QHB06773.1]; SCEN_D02460 (Scen0d02460) [QHB07473.1]
GH38 (1): SCEN_G01200 (Scen0g01200) [QHB08500.1]
GH47 (3): SCEN_H02680 (Scen0h02680) [QHB09196.1]; SCEN_L01210 (Scen0l01210) [QHB10219.1]; SCEN_J03500 (Scen0j03500) [QHB09754.1]
GH63 (1): SCEN_G02410 (Scen0g02410) [QHB08619.1]
GH65 (1): SCEN_P03240 (Scen0p03240) [QHB12281.1]
GH72 (3): SCEN_M03560 (Scen0m03560) [QHB10945.1]; SCEN_O01390 (Scen0o01390) [QHB11577.1]; SCEN_O00410 (Scen0o00410) [QHB11481.1]
GH72+CBM43 (2): SCEN_L03990 (Scen0l03990) [QHB10486.1]; SCEN_M04490 (Scen0m04490) [QHB11036.1]
GH76 (2): SCEN_K01870 (Scen0k01870) [QHB09952.1]; SCEN_M03790 (Scen0m03790) [QHB10968.1]
GH81 (2): SCEN_L02040 (Scen0l02040) [QHB10300.1]; SCEN_N04020 [QHB11444.1]
GH132 (5): SCEN_K02780 (Scen0k02780) [QHB10041.1]; SCEN_J01070 (Scen0j01070) [QHB09515.1]; SCEN_M03850 [QHB10974.1]; SCEN_I00590 (Scen0i00590) [QHB09257.1]; SCEN_N02660 (Scen0n02660) [QHB11311.1]
GHnc (5): SCEN_D02950 (Scen0d02950) [QHB07521.1]; SCEN_B01900 (Scen0b01900) (fragment) [QHB06847.1]; SCEN_D07630 (Scen0d07630) [QHB07975.1]; SCEN_C00340 (Scen0c00340) [QHB07090.1]; SCEN_M03370 [QHB10926.1]
GT1 (3): SCEN_B01820 (Scen0b01820) [QHB06839.1]; SCEN_G02230 (Scen0g02230) [QHB08601.1]; SCEN_L02480 (Scen0l02480) [QHB10342.1]
GT2 (5): SCEN_B01370 (Scen0b01370) [QHB06794.1]; SCEN_B01510 (Scen0b01510) [QHB06808.1]; SCEN_N01450 (Scen0n01450) [QHB11192.1]; SCEN_P04750 (Scen0p04750) [QHB12430.1]; SCEN_P00770 (Scen0p00770) [QHB12038.1]
GT3 (2): SCEN_F00890 (Scen0f00890) [QHB08350.1]; SCEN_L03180 (Scen0l03180) [QHB10410.1]
GT4 (3): SCEN_G02060 (Scen0g02060) [QHB08584.1]; SCEN_N02850 (Scen0n02850) [QHB11330.1]; SCEN_P01290 (Scen0p01290) [QHB12088.1]
GT8 (3): SCEN_K02930 (Scen0k02930) [QHB10056.1]; SCEN_J00870 (Scen0j00870) [QHB09495.1]; SCEN_O04780 (Scen0o04780) [QHB11903.1]
GT15 (9): SCEN_B03170 (Scen0b03170) [QHB06969.1]; SCEN_D07270 (Scen0d07270) [QHB07940.1]; SCEN_B03100 (Scen0b03100) [QHB06962.1]; SCEN_J00840 (Scen0j00840) [QHB09492.1]; SCEN_N03090 (Scen0n03090) [QHB11352.1]; SCEN_K02960 (Scen0k02960) [QHB10059.1]; SCEN_I00980 (Scen0i00980) [QHB09295.1]; SCEN_P02480 (Scen0p02480) [QHB12206.1]; SCEN_O02640 (Scen0o02640) [QHB11699.1]
GT20 (4): SCEN_B02380 (Scen0b02380) [QHB06892.1]; SCEN_D03150 (Scen0d03150) [QHB07540.1]; SCEN_M00420 (Scen0m00420) [QHB10639.1]; SCEN_M04000 (Scen0m04000) [QHB10989.1]
GT22 (4): SCEN_G01340 (Scen0g01340) [QHB08513.1]; SCEN_N01200 (Scen0n01200) [QHB11167.1]; SCEN_N03650 (Scen0n03650) [QHB11407.1]; SCEN_O03100 (Scen0o03100) [QHB11743.1]
GT24 (1): SCEN_O04910 (Scen0o04910) [QHB11916.1]
GT32 (4): SCEN_B02730 (Scen0b02730) [QHB06926.1]; SCEN_G02300 (Scen0g02300) [QHB08608.1]; SCEN_J02950 (Scen0j02950) [QHB09699.1]; SCEN_P02450 (Scen0p02450) [QHB12203.1]
GT33 (1): SCEN_B02230 (Scen0b02230) [QHB06878.1]
GT34 (2): SCEN_D04840 (Scen0d04840) [QHB07704.1]; SCEN_J00450 (Scen0j00450) [QHB09454.1]
GT35 (1): SCEN_P04510 (Scen0p04510) (fragment) [QHB12406.1]
GT39 (7): SCEN_D01590 (Scen0d01590) [QHB07389.1]; SCEN_D05510 (Scen0d05510) [QHB07768.1]; SCEN_D01570 (Scen0d01570) [QHB07387.1]; SCEN_A00530 (Scen0a00530) [QHB06623.1]; SCEN_J03630 (Scen0j03630) [QHB09767.1]; SCEN_G04750 (Scen0g04750) [QHB08848.1]; SCEN_O04790 (Scen0o04790) [QHB11904.1]
GT48 (3): SCEN_G02970 (Scen0g02970) [QHB08674.1]; SCEN_L03980 (Scen0l03980) [QHB10485.1]; SCEN_M04480 (Scen0m04480) [QHB11035.1]
GT50 (1): SCEN_J02280 (Scen0j02280) [QHB09634.1]
GT57 (2): SCEN_O02360 (Scen0o02360) [QHB11671.1]; SCEN_O01730 (Scen0o01730) [QHB11611.1]
GT58 (1): SCEN_B00360 (Scen0b00360) [QHB06694.1]
GT59 (1): SCEN_G05010 (Scen0g05010) [QHB08874.1]
GT62 (3): SCEN_E00520 (Scen0e00520) [QHB08034.1]; SCEN_M00270 (Scen0m00270) [QHB10624.1]; SCEN_P02510 (Scen0p02510) [QHB12209.1]
GT66 (1): SCEN_G02450 (Scen0g02450) [QHB08623.1]
GT71 (6): SCEN_G00170 (Scen0g00170) [QHB08403.1]; SCEN_E00900 (Scen0e00900) [QHB08069.1]; SCEN_B01290 (Scen0b01290) [QHB06786.1]; SCEN_J00420 (Scen0j00420) [QHB09451.1]; SCEN_I01650 [QHB09360.1]; SCEN_N03950 (Scen0n03950) [QHB11437.1]
GT76 (1): SCEN_B01190 (Scen0b01190) [QHB06776.1]
CE4 (2): SCEN_L03680 (Scen0l03680) [QHB10455.1]; SCEN_L03700 (Scen0l03700) [QHB10457.1]
AA1 (3): SCEN_D07490 (Scen0d07490) [QHB07961.1]; SCEN_F00330 (Scen0f00330) [QHB08295.1]; SCEN_M01970 (Scen0m01970) [QHB10789.1]
AA2 (1): SCEN_K03010 (Scen0k03010) [QHB10064.1]
AA6 (3): SCEN_D02750 (Scen0d02750) [QHB07502.1]; SCEN_C00840 (Scen0c00840) [QHB07138.1]; SCEN_B01640 (Scen0b01640) [QHB06821.1]
CBM18+GH16 (2): SCEN_E00480 (Scen0e00480) [QHB08030.1]; SCEN_L02710 (Scen0l02710) [QHB10364.1]
CBM21 (4): SCEN_E01480 (Scen0e01480) [QHB08125.1]; SCEN_I01320 (Scen0i01320) [QHB09328.1]; SCEN_L03340 (Scen0l03340) [QHB10425.1]; SCEN_O03380 (Scen0o03380) [QHB11770.1]
CBM48 (5): SCEN_E01180 (Scen0e01180) [QHB08097.1]; SCEN_G00670 (Scen0g00670) [QHB08451.1]; SCEN_N01630 (Scen0n01630) [QHB11210.1]; SCEN_H02090 (Scen0h02090) [QHB09137.1]; SCEN_P01180 (Scen0p01180) [QHB12078.1]
CBM48+GH13 (1): SCEN_E00800 (Scen0e00800) [QHB08059.1]

The entry described above is Saccharomyces cerevisiae CEN.PK113-7D; CBS 8340.